Chromatin organisation > nucleosome remodeling > other chromatin remodeling activities > Rad5/16-like group > chromatin remodeling factor (Ris1)
Lonicera japonica, MapMan bin assignment (PLAZA 5.0)

Identifier: 12.4.8.3.3
Parent bin: Chromatin organisation > nucleosome remodeling > other chromatin remodeling activities > Rad5/16-like group

Genes assigned to this bin (3):
- Lj2A283T67
- Lj3C845T16
- Lj6A706T56
